Lysine biosynthesis in unclassified Erysipelotrichaceae (metagenomic species pangenome msp_0973)
Subsystem of Gut microbiome atlas model msp_0973, a genome-scale metabolic model of unclassified Erysipelotrichaceae (metagenomic species pangenome msp_0973). It holds 13 reactions.
The model file names no subsystems; reactions are grouped by the subsystem or pathway that their identifiers have in BiGG, VMH, KEGG or MetaCyc, so a group may be only a fragment of its pathway.

1. 2-Hydroxybutane-1,2,4-tricarboxylate 2-oxoglutarate-lyase, EC 2.3.3.14, 4.1.3.21
   H2O + Acetyl-CoA + 2-Oxoglutarate -> CoA + H+ + Homocitrate  (cytosol)

2. L-2-Aminoadipate:2-oxoglutarate aminotransferase, EC 2.6.1.39
   2-Oxoglutarate + L-2-Aminoadipate <-> L-Glutamate + 2-Oxoadipate  (cytosol)

3. Acetyl-L,L-diaminopimelate aminotransferase, EC 2.6.1.-
   2-Oxoglutarate + N-acetyl-LL-2,6-diaminopimelate <-> L-Glutamate + L-2-Acetamido-6-oxopimelate  (cytosol)

4. N-Succinyl-L-2,6-diaminoheptanedioate:2-ocoglytarate, EC 2.6.1.17
   2-Oxoglutarate + N-Succinyl-L-2,6-diaminopimelate <-> L-Glutamate + N-Succinyl-L-2-amino-6-oxopimelate  (cytosol)

5. Acetyl-CoA:L-2,3,4,5-tetrahydrodipicolinate N2-acetyltransferase, EC 2.3.1.89
   H2O + Acetyl-CoA + tetrahydrodipicolinate <-> CoA + L-2-Acetamido-6-oxopimelate  (cytosol)

6. N6-Acetyl-LL-2,6-diaminoheptanedioate amidohydrolase, EC 3.5.1.47
   H2O + N-acetyl-LL-2,6-diaminopimelate -> Acetate + LL-2,6-Diaminopimelate  (cytosol)

7. N-Succinyl-LL-2,6-diaminoheptanedioate amidohydrolase, EC 3.5.1.18
   H2O + N-Succinyl-L-2,6-diaminopimelate <-> Succinate + LL-2,6-Diaminopimelate  (cytosol)

8. LL-2,6-Diaminoheptanedioate 2-epimerase, EC 5.1.1.7
   LL-2,6-Diaminopimelate <-> meso-2,6-Diaminopimelate  (cytosol)

9. meso-2,6-Diaminoheptanedioate carboxy-lyase, EC 4.1.1.20
   H+ + meso-2,6-Diaminopimelate -> CO2 + L-Lysine  (cytosol)

10. UDP-N-acetylmuramoyl-L-alanyl-D-glutamate:meso-2,6-, EC 6.3.2.13
   ATP + meso-2,6-Diaminopimelate + UDP-N-acetylmuramoyl-L-alanyl-D-glutamate -> ADP + Phosphate + H+ + UDP-N-acetylmuramoyl-L-alanyl-D-gamma-glutamyl-meso-2-6-diaminopimelate  (cytosol)

11. UDP-N-acetylmuramoyl-L-alanyl-D-glutamyl-meso-2,6-, EC 6.3.2.10, 6.3.2.15
   ATP + Ala-Ala + UDP-N-acetylmuramoyl-L-alanyl-D-gamma-glutamyl-meso-2-6-diaminopimelate -> ADP + Phosphate + H+ + UDP-N-acetylmuramoyl-L-alanyl-D-glutamyl-6-carboxy-L-lysyl-D-alanyl- D-alanine  (cytosol)

12. LL-2,6-diaminoheptanedioate:2-oxoglutarate aminotransferase, EC 2.6.1.83
   2-Oxoglutarate + LL-2,6-Diaminopimelate -> H2O + L-Glutamate + H+ + tetrahydrodipicolinate  (cytosol)

13. 2,3,4,5-Tetrahydrodipicolinate:NADP+ oxidoreductase, EC 1.3.1.26
   NADP + tetrahydrodipicolinate <-> NADPH + H+ + Dihydrodipicolinate  (cytosol)